Organism: Olea europaea
Source: MapMan bin assignment (PLAZA 5.0)

Component (5):
Oeu007182.1 Oeu009315.1 Oeu010303.1 Oeu017708.1 Oeu060356.2

MapMan bin: Protein homeostasis > ubiquitin-proteasome system > ubiquitin-fold protein conjugation > ubiquitin conjugation (ubiquitylation) > polyubiquitination > Ubc13-Uev1 conjugating E2 complex
Identifier: 19.2.2.1.5.1
Parent bin: Protein homeostasis > ubiquitin-proteasome system > ubiquitin-fold protein conjugation > ubiquitin conjugation (ubiquitylation) > polyubiquitination
Child terms with annotated genes: Protein homeostasis > ubiquitin-proteasome system > ubiquitin-fold protein conjugation > ubiquitin conjugation (ubiquitylation) > polyubiquitination > Ubc13-Uev1 conjugating E2 complex > component Uev1 (5)
